# Lysosome - Lentilactobacillus laojiaonis
KEGG pathway llao04142
Organism: Lentilactobacillus laojiaonis (Prokaryotes > Bacteria > Bacilli > Lentilactobacillus)
Projected from a reference pathway through KEGG orthologs, so not all of it need apply to this organism.
Only part of this genome's gene assignments is listed here.
Class: Cellular Processes > Transport and catabolism

[Genes]
LHL71_01310: TMEM175 family protein [K24915]
